One subsystem of EMBL GEMs Streptomyces melanosporofaciens DSM 40318, a genome-scale metabolic model of Streptomyces melanosporofaciens DSM 40318: 13 reactions and 22 genes.
The model file names no subsystems; reactions are grouped by the subsystem or pathway that their identifiers have in BiGG, VMH, KEGG or MetaCyc, so a group may be only a fragment of its pathway.

1. Oxoglutarate dehydrogenase (dihydrolipoamide S-succinyltransferase), EC 2.3.1.61
   CoA + S Succinyldihydrolipoamide → Succinyl-CoA + Dihydrolipoamide  (cytosol)
   Genes: WP_093461192.1

2. Succinyl-CoA synthetase (ADP-forming), EC 6.2.1.5
   ATP + CoA + Succinate ⇌ ADP + Phosphate + Succinyl-CoA  (cytosol)
   Genes: WP_059143572.1 and WP_093462578.1

3. Fumarate reductase
   Fumarate + Menaquinol 8 → Menaquinone 8 + Succinate  (cytosol)
   Genes: (WP_014061379.1 and WP_037953443.1 and WP_059143546.1 and WP_093462542.1) or (WP_014061379.1 and WP_037953443.1 and WP_059143546.1 and WP_093464406.1) or (WP_014061379.1 and WP_037953443.1 and WP_059143546.1 and WP_093464407.1)

4. Fumarate reductase, EC 1.3.99.1
   2-Demethylmenaquinol 8 + Fumarate → 2-Demethylmenaquinone 8 + Succinate  (cytosol)
   Genes: (WP_014061379.1 and WP_037953443.1 and WP_059143546.1 and WP_093462542.1) or (WP_014061379.1 and WP_037953443.1 and WP_059143546.1 and WP_093464406.1) or (WP_014061379.1 and WP_037953443.1 and WP_059143546.1 and WP_093464407.1)

5. Fumarase, EC 4.2.1.2
   Fumarate + H2O ⇌ L-Malate  (cytosol)
   Genes: WP_093464355.1 or WP_093464360.1

6. Malate dehydrogenase, EC 1.1.1.37
   L-Malate + NAD+ ⇌ H+ + NADH + Oxaloacetate  (cytosol)
   Genes: WP_059143564.1 or WP_093467977.1

7. Citrate synthase, EC 2.3.3.3
   Acetyl-CoA + H2O + Oxaloacetate → Citrate + CoA + H+  (cytosol)
   Genes: WP_043237162.1 or WP_093461313.1 or WP_093462636.1

8. Aconitase, EC 4.2.1.3
   Citrate ⇌ Isocitrate  (cytosol)
   Genes: WP_093465309.1 or WP_093469948.1

9. Aconitase (half-reaction B, Isocitrate hydro-lyase), EC 4.2.1.3
   Cis-Aconitate + H2O ⇌ Isocitrate  (cytosol)
   Genes: WP_093468657.1 or WP_093469948.1

10. Isocitrate dehydrogenase (NADP), EC 1.1.1.42
   Isocitrate + NADP+ ⇌ 2-Oxoglutarate + CO2 + NADPH  (cytosol)
   Genes: WP_093466039.1

11. 2 oxoglutarate decarboxylase, EC 4.1.1.71
   2-Oxoglutarate + H+ → CO2 + Succinic semialdehyde  (cytosol)
   Genes: WP_093464623.1

12. Aconitase (half-reaction A, Citrate hydro-lyase), EC 4.2.1.3
   Citrate ⇌ Cis-Aconitate + H2O  (cytosol)
   Genes: WP_093468657.1 or WP_093469948.1

13. Succinate dehydrogenase, EC 1.3.5.1
   FADH2 + Fumarate → FAD + Succinate  (cytosol)
   Genes: WP_093468468.1 or (WP_014061379.1 and WP_037953443.1 and WP_059143546.1 and WP_093462542.1) or (WP_014061379.1 and WP_037953443.1 and WP_059143546.1 and WP_093464406.1) or (WP_014061379.1 and WP_037953443.1 and WP_059143546.1 and WP_093464407.1)

Genes: WP_093465309.1, WP_093469948.1, WP_093468657.1, WP_093461192.1, WP_043237162.1, WP_093461313.1, WP_093462636.1, WP_014061379.1, WP_037953443.1, WP_059143546.1, WP_093462542.1, WP_093464406.1, WP_093464407.1, WP_093464355.1, WP_093464360.1, WP_093466039.1, WP_059143564.1, WP_093467977.1, WP_093464623.1, WP_093468468.1, WP_059143572.1, WP_093462578.1

Subsystem: Citric Acid Cycle